Lipoprotein biosynthesis (diacylglyceryl transfer) in Chryseobacterium lacus

Class: Protein modification. Proteins placed by automatic annotation (unreviewed entries).

Member: phosphatidylglycerol--prolipoprotein diacylglyceryl transferase (EC 2.5.1.145). Genes: lgt (DQ356_09855, A0A368MVM8)
  L-cysteinyl-[prolipoprotein] + a 1,2-diacyl-sn-glycero-3-phospho-(1'-sn-glycerol) = an S-1,2-diacyl-sn-glyceryl-L-cysteinyl-[prolipoprotein] + sn-glycerol 1-phosphate + H(+) [RHEA:56712]
